A KEGG organism pathway
Organism: Microtus oregoni (creeping vole) (Eukaryotes > Animals > Mammals > Rodents)
Genes are placed on KEGG's reference pathway by orthology. The organism may not use every step.

Interactions and regulation (reference wiring, genes placed by orthology):
* Tgfb1/Tgfb2/Tgfb3 activates Tgfbr1/Tgfbr2.
* Tgfbr1/Tgfbr2 activates Smad3.
* ADP activates Stk11.
* Stk11 activates Prkaa1 group (Prkaa1, Prkaa2, Prkab2, Prkab1, Prkag2, Prkag1, Prkag3) and Foxo1 group (Foxo1, Foxo3, Foxo6, 121443306 [FOXO4], 121444968 [FOXO4]) by phosphorylation.
* Prkaa1 group activates Foxo1 group by phosphorylation.
* AMP activates Stk11.
* Smad4 activates Smad3.
* Mapk10/Mapk8/Mapk9 activates Foxo1 group by phosphorylation.
* Stk4 activates Foxo1 group by phosphorylation.
* Nlk inhibits Foxo1 group by phosphorylation.
* Igf1 activates Igf1r.
* Igf1r activates Irs1 group (Irs1, Irs2, 121446140 [IRS3], 121436878 [IRS4], 121437242 [IRS4]).
* Irs1 group activates Pik3ca group (Pik3ca, Pik3cb, Pik3r1, Pik3r2, 121441780 [PIK3CA_B_D], 121448116 [PIK3CA_B_D], 121448002 [PIK3R1_2_3]).
* Pik3ca group activates Phosphatidylinositol-3,4,5-trisphosphate.
* Phosphatidylinositol-3,4,5-trisphosphate activates Pdpk1.
* Pdpk1 activates Chuk/Ikbkb, Akt1/Akt3/Akt2 and Sgk2/121449339 [SGK1]/121458445 [SGK3] by phosphorylation.
* Sgk2/121449339 [SGK1]/121458445 [SGK3] inhibits Foxo1 group by phosphorylation.
* Akt1/Akt3/Akt2 activates Chuk/Ikbkb by phosphorylation.
* Akt1/Akt3/Akt2 inhibits Foxo1 group by phosphorylation.
* Chuk/Ikbkb inhibits Foxo1 group by phosphorylation.
* Chuk/Ikbkb inhibits Pten.
* Pten inhibits Phosphatidylinositol-3,4,5-trisphosphate by dephosphorylation.
* Ins activates Insr.
* Insr activates Irs1 group.
* Setd7 inhibits Foxo1 group by methylation.
* L-Glutamate activates Grm1.
* Grm1 binds Homer1/Homer2/Homer3 and Agap2.
* Homer1/Homer2/Homer3 indirectly activates Pik3ca group.
* Agap2 indirectly activates Pik3ca group.
* Il6 indirectly activates Stat3.
* Stat3 activates Foxo1 group.
* Il10 indirectly activates Stat3.
* 121461189 [CSNK1E] activates Foxo1 group by phosphorylation.
* Mapk14 group (Mapk14, Mapk13, Mapk12, Mapk11) activates Foxo1 group by phosphorylation.
* Cdk2 inhibits Foxo1 group by phosphorylation.
* Prmt1/121456807 [PRMT1] activates Foxo1 group by methylation.
* Usp7 inhibits Foxo1 group.
* Foxo1 group induces expression of Ccnb1 group (Ccnb1, Ccnb2, Ccnb3, 121444377 [CCNB3]), Ccnd1/Ccnd2/121457865 [CCND1], Ccng2, Cdkn2d, Cdkn1a, Cdkn1b, Rbl2, Plk1 group (Plk1, Plk2, Plk3, Plk4), Gadd45a group (Gadd45a, Gadd45b, 121444490 [GADD45], 121453354 [GADD45]), Faslg, Bcl2l11/121465824 [BCL2L11], Tnfsf10, Bcl6, Bnip3, Atg12/121445726 [ATG12], Gabarapl1 group (Gabarapl1, Gabarapl2, Gabarap, 121444801 [GABARAP], 121453954 [GABARAP], 121465014 [GABARAP]), Cat, Sod2, Pck2/Pck1, G6pc3/G6pc1, Il7r, Klf2, S1pr1/S1pr4, Rag1 group (Rag1, Rag2, 121440571 [RAG1], 121440526 [RAG2]), Fbxo32/Fbxo25 and Depp1.
* Egf activates Egfr.
* Egfr activates Grb2/121463365 [GRB2].
* Grb2/121463365 [GRB2] activates Sos1/Sos2.
* Sos1/Sos2 activates Hras/Kras/Nras.
* Hras/Kras/Nras activates Raf1/121435346 [BRAF]/121463309 [BRAF].
* Raf1/121435346 [BRAF]/121463309 [BRAF] activates Map2k1/Map2k2 by phosphorylation.
* Map2k1/Map2k2 activates Mapk3/Mapk1 by phosphorylation.
* Mapk3/Mapk1 inhibits Foxo1 group by phosphorylation.

Genes:
* 121441780: phosphatidylinositol 4,5-bisphosphate 3-kinase catalytic subunit delta isoform-like [K00922; EC 2.7.1.153]
* 121448116: phosphatidylinositol 4,5-bisphosphate 3-kinase catalytic subunit delta isoform isoform X1 [K00922; EC 2.7.1.153]
* Pik3ca (121453059): phosphatidylinositol 4,5-bisphosphate 3-kinase catalytic subunit alpha isoform [K00922; EC 2.7.1.153]
* Pik3cb (121464321): phosphatidylinositol 4,5-bisphosphate 3-kinase catalytic subunit beta isoform isoform X1 [K00922; EC 2.7.1.153]
* G6pc3 (121435992): glucose-6-phosphatase 3 [K01084; EC 3.1.3.9]
* G6pc1 (121442435): glucose-6-phosphatase catalytic subunit 1 [K01084; EC 3.1.3.9]
* Pten (121454138): phosphatidylinositol 3,4,5-trisphosphate 3-phosphatase and dual-specificity protein phosphatase PTEN [K01110; EC 3.1.3.16, 3.1.3.48, 3.1.3.67]
* Pck2 (121435017): phosphoenolpyruvate carboxykinase [GTP], mitochondrial [K01596; EC 4.1.1.32]
* Pck1 (121440880): phosphoenolpyruvate carboxykinase, cytosolic [GTP] [K01596; EC 4.1.1.32]
* Cdk2 (121464192): cyclin-dependent kinase 2 isoform X1 [K02206; EC 2.7.11.22]
* 121448002: phosphatidylinositol 3-kinase regulatory subunit gamma isoform X1 [K02649]
* Pik3r1 (121455952): phosphatidylinositol 3-kinase regulatory subunit alpha isoform X1 [K02649]
* Pik3r2 (121462841): phosphatidylinositol 3-kinase regulatory subunit beta [K02649]
* Hras (121458090): GTPase HRas [K02833]
* Sos1 (121432861): son of sevenless homolog 1 isoform X1 [K03099]
* Sos2 (121452307): son of sevenless homolog 2 isoform X1 [K03099]
* Cat (121465641): catalase [K03781; EC 1.11.1.6]
* Skp2 (121433099): S-phase kinase-associated protein 2 isoform X1 [K03875]
* 121439825: F-box and leucine-rich repeat protein 1 (S-phase kinase-associated protein 2) [K03875]
* 121445087: F-box and leucine-rich repeat protein 1 (S-phase kinase-associated protein 2) [K03875]
* 121445657: F-box and leucine-rich repeat protein 1 (S-phase kinase-associated protein 2) [K03875]
* 121445658: F-box and leucine-rich repeat protein 1 (S-phase kinase-associated protein 2) [K03875]
* S1pr1 (121452049): sphingosine 1-phosphate receptor 1 [K04288]
* S1pr4 (121459775): sphingosine 1-phosphate receptor 4 [K04293]
* Egf (121466544): pro-epidermal growth factor [K04357]
* Egfr (121459895): epidermal growth factor receptor isoform X1 [K04361; EC 2.7.10.1]
* Grb2 (121436142): growth factor receptor-bound protein 2 [K04364]
* 121463365: growth factor receptor-bound protein 2-like [K04364]
* 121435346: serine/threonine-protein kinase B-raf isoform X1 [K04365; EC 2.7.11.1]
* 121463309: serine/threonine-protein kinase B-raf isoform X1 [K04365; EC 2.7.11.1]
* Raf1 (121443425): RAF proto-oncogene serine/threonine-protein kinase isoform X1 [K04366; EC 2.7.11.1]
* Map2k1 (121466018): dual specificity mitogen-activated protein kinase kinase 1 [K04368; EC 2.7.12.2]
* Map2k2 (121459389): dual specificity mitogen-activated protein kinase kinase 2 [K04369; EC 2.7.12.2]
* Mapk3 (121458143): mitogen-activated protein kinase 3 [K04371; EC 2.7.11.24]
* Mapk1 (121464725): mitogen-activated protein kinase 1 [K04371; EC 2.7.11.24]
* Tgfbr2 (121464335): TGF-beta receptor type-2 isoform X1 [K04388; EC 2.7.11.30]
* Faslg (121455415): tumor necrosis factor ligand superfamily member 6 [K04389]
* Gadd45a (121438388): growth arrest and DNA damage-inducible protein GADD45 alpha [K04402]
* 121444490: growth arrest and DNA damage-inducible protein GADD45 gamma isoform X1 [K04402]
* 121453354: growth arrest and DNA damage-inducible protein GADD45 gamma isoform X1 [K04402]
* Gadd45b (121459519): growth arrest and DNA damage-inducible protein GADD45 beta [K04402]
* Stk4 (121460152): serine/threonine kinase 4 [K04411]
* Mapk10 (121440925): mitogen-activated protein kinase 10 isoform X1 [K04440; EC 2.7.11.24]
* Mapk8 (121455025): mitogen-activated protein kinase 8 isoform X1 [K04440; EC 2.7.11.24]
* Mapk9 (121456117): mitogen-activated protein kinase 9 isoform X1 [K04440; EC 2.7.11.24]
* Mapk14 (121435212): mitogen-activated protein kinase 14 isoform X1 [K04441; EC 2.7.11.24]
* Mapk13 (121435574): mitogen-activated protein kinase 13 [K04441; EC 2.7.11.24]
* Mapk12 (121461212): mitogen-activated protein kinase 12 isoform X1 [K04441; EC 2.7.11.24]
* Mapk11 (121461365): mitogen-activated protein kinase 11 isoform X1 [K04441; EC 2.7.11.24]
* Akt1 (121434429): RAC-alpha serine/threonine-protein kinase [K04456; EC 2.7.11.1]
* Akt3 (121435875): RAC-gamma serine/threonine-protein kinase isoform X1 [K04456; EC 2.7.11.1]
* Akt2 (121449224): RAC-beta serine/threonine-protein kinase isoform X1 [K04456; EC 2.7.11.1]
* Chuk (121454691): inhibitor of nuclear factor kappa-B kinase subunit alpha isoform X1 [K04467; EC 2.7.11.10]
* Nlk (121456490): nemo like kinase [K04468; EC 2.7.11.24]
* 121461086: histone acetyltransferase p300 [K04498; EC 2.3.1.48]
* Crebbp (121463856): CREB-binding protein isoform X1 [K04498; EC 2.3.1.48]
* Smad4 (121438756): mothers against decapentaplegic homolog 4 isoform X1 [K04501]
* Ccnd1 (121454505): G1/S-specific cyclin-D1 [K04503]
* 121457865: G1/S-specific cyclin-D1 [K04503]
* Ins (121457317): insulin [K04526]
* Insr (121465153): insulin receptor isoform X1 [K04527; EC 2.7.10.1]
* Sod2 (121466392): superoxide dismutase [Mn], mitochondrial [K04564; EC 1.15.1.1]
* Grm1 (121466446): metabotropic glutamate receptor 1 [K04603]
* Tgfbr1 (121458328): TGF-beta receptor type-1 isoform X1 [K04674; EC 2.7.11.30]
* Stat3 (121442318): signal transducer and activator of transcription 3 isoform X1 [K04692]
* Tnfsf10 (121452941): tumor necrosis factor ligand superfamily member 10 [K04721]
* Il7r (121433021): interleukin 7 receptor [K05072]
* Igf1r (121453621): insulin-like growth factor 1 receptor isoform X1 [K05087; EC 2.7.10.1]
* Il6 (121439902): interleukin-6 [K05405]
* Il10 (121446440): interleukin-10 [K05443]
* Igf1 (121461353): insulin-like growth factor I isoform X1 [K05459]
* Ccnb1 (121455799): G2/mitotic-specific cyclin-B1 [K05868]
* Pdpk1 (121463628): 3-phosphoinositide-dependent protein kinase 1 [K06276; EC 2.7.11.1]
* Cdkn2d (121451701): cyclin-dependent kinase inhibitor 2D [K06623]
* Cdkn1b (121441659): cyclin-dependent kinase inhibitor 1B [K06624]
* Cdkn1a (121435589): cyclin-dependent kinase inhibitor 1 [K06625]
* Plk1 (121457826): polo-like kinase 1 [K06631; EC 2.7.11.21]
* Mdm2 (121460179): E3 ubiquitin-protein ligase Mdm2 [K06643; EC 2.3.2.27]
* Irs2 (121462188): insulin receptor substrate 2 [K07187]
* Slc2a4 (121456757): solute carrier family 2, facilitated glucose transporter member 4 [K07191]
* Prkaa1 (121432949): 5'-AMP-activated protein kinase catalytic subunit alpha-1 isoform X1 [K07198; EC 2.7.11.31]
* Prkaa2 (121447974): 5'-AMP-activated protein kinase catalytic subunit alpha-2 isoform X1 [K07198; EC 2.7.11.31]
* Prkab2 (121438000): 5'-AMP-activated protein kinase subunit beta-2 [K07199]
* Prkab1 (121446539): 5'-AMP-activated protein kinase subunit beta-1 [K07199]
* Prkag2 (121439948): 5'-AMP-activated protein kinase subunit gamma-2 isoform X1 [K07200]
* Prkag1 (121441426): 5'-AMP-activated protein kinase subunit gamma-1 [K07200]
* Prkag3 (121447397): 5'-AMP-activated protein kinase subunit gamma-3 [K07200]
* Foxo1 (121452809): forkhead box protein O1 [K07201]
* Ikbkb (121462326): inhibitor of nuclear factor kappa-B kinase subunit beta [K07209; EC 2.7.11.10]
* Stk11 (121459850): serine/threonine-protein kinase STK11 isoform X1 [K07298; EC 2.7.11.1]
* Kras (121466497): GTPase KRas isoform X1 [K07827]
* Nras (121437938): GTPase NRas [K07828]
* 121445726: ubiquitin-like protein ATG12 isoform X1 [K08336]
* Atg12 (121453256): ubiquitin-like protein ATG12 [K08336]
* Gabarapl1 (121440542): gamma-aminobutyric acid receptor-associated protein-like 1 [K08341]
* 121444801: gamma-aminobutyric acid receptor-associated protein [K08341]
* Gabarapl2 (121447641): gamma-aminobutyric acid receptor-associated protein-like 2 [K08341]
* 121453954: gamma-aminobutyric acid receptor-associated protein-like [K08341]
* Gabarap (121456256): gamma-aminobutyric acid receptor-associated protein [K08341]
* 121465014: gamma-aminobutyric acid receptor-associated protein-like [K08341]
* Plk2 (121455975): polo-like kinase 2 [K08861; EC 2.7.11.21]
* Plk3 (121448029): polo-like kinase 3 [K08862; EC 2.7.11.21]
* Plk4 (121452834): polo-like kinase 4 [K08863; EC 2.7.11.21]
* 121461189: casein kinase 1, epsilon [K08960; EC 2.7.11.1]
* Foxg1 (121452350): forkhead box protein G1 [K09385]
* Foxo3 (121450039): forkhead box protein O3 [K09408]
* Ccng2 (121460955): cyclin G2 [K10146]
* Ccnd2 (121435389): G1/S-specific cyclin-D2 [K10151]
* Fbxo32 (121461027): F-box protein 25/32 [K10305]
* Fbxo25 (121462437): F-box protein 25/32 [K10305]
* 121440571: V(D)J recombination-activating protein 1 [K10628; EC 2.3.2.27]
* Rag1 (121465858): V(D)J recombination-activating protein 1 [K10628; EC 2.3.2.27]
* 121440526: recombination-activating protein 2 [K10988]
* Rag2 (121465446): recombination-activating protein 2 [K10988]
* Sirt1 (121451034): NAD-dependent protein deacetylase sirtuin-1 isoform X1 [K11411; EC 2.3.1.286]
* Setd7 (121452703): histone-lysine N-methyltransferase SETD7 [K11431; EC 2.1.1.364]
* Prmt1 (121446863): type I protein arginine methyltransferase [K11434; EC 2.1.1.319]
* 121456807: type I protein arginine methyltransferase [K11434; EC 2.1.1.319]
* Usp7 (121463667): ubiquitin carboxyl-terminal hydrolase 7 [K11838; EC 3.4.19.12]
* 121443306: forkhead box protein O4-like [K12358]
* 121444968: forkhead box protein O4 [K12358]
* 121449339: serum/glucocorticoid-regulated kinase 1 [K13302; EC 2.7.11.1]
* Sgk2 (121460195): serum/glucocorticoid-regulated kinase 2 [K13303; EC 2.7.11.1]
* 121458445: serum/glucocorticoid-regulated kinase 3 [K13304; EC 2.7.11.1]
* Tgfb1 (121449432): transforming growth factor beta-1 proprotein [K13375]
* Tgfb2 (121435842): transforming growth factor beta-2 proprotein isoform X1 [K13376]
* Tgfb3 (121452547): transforming growth factor beta-3 proprotein isoform X1 [K13377]
* Homer1 (121455651): homer [K15010]
* Homer2 (121459788): homer [K15010]
* Homer3 (121462633): homer [K15010]
* Bnip3 (121457318): BCL2/adenovirus E1B 19 kDa protein-interacting protein 3 [K15464]
* Bcl6 (121465004): B-cell lymphoma 6 protein [K15618]
* Irs1 (121446925): insulin receptor substrate 1 [K16172]
* Rbl2 (121447599): retinoblastoma-like protein 2 isoform X1 [K16332]
* Bcl2l11 (121460471): Bcl-2-like protein 11 [K16341]
* 121465824: Bcl-2-like protein 11 [K16341]
* 121446140: insulin receptor substrate 1-like [K17445]
* 121436878: LOW QUALITY PROTEIN: insulin receptor substrate 4-like [K17446]
* 121437242: LOW QUALITY PROTEIN: insulin receptor substrate 4-like [K17446]
* Klf2 (121462787): Krueppel-like factor 2 isoform X1 [K17845]
* Foxo6 (121447934): forkhead box protein O6 [K17847]
* Agap2 (121463950): arf-GAP with GTPase, ANK repeat and PH domain-containing protein 2 isoform X1 [K17848]
* Ccnb2 (121466142): G2/mitotic-specific cyclin-B2 [K21770]
* Ccnb3 (121444345): G2/mitotic-specific cyclin-B3 [K21771]
* 121444377: G2/mitotic-specific cyclin-B3-like [K21771]
* Smad3 (121466030): mothers against decapentaplegic homolog 3 isoform X1 [K23605]
* Depp1 (121435136): protein DEPP1 [K27679]

Name of this pathway: FoxO signaling pathway - Microtus oregoni (creeping vole)
KEGG pathway morg04068
Class: Environmental Information Processing > Signal transduction
